# Quorum sensing - Paraburkholderia sabiae
KEGG pathway psaa02024
Organism: Paraburkholderia sabiae (Prokaryotes > Bacteria > Betaproteobacteria > Paraburkholderia)
Derived from the reference map by orthology, which does not show that the pathway is active here.
Class: Cellular Processes > Cellular community - prokaryotes

Quorum sensing (QS) is a regulatory system that allows bacteria to share information about cell density and adjust gene expression accordingly. All QS bacteria produce and release chemical signal molecules called autoinducers (AIs) that increase in concentration as a function of cell density. The most commonly studied AIs belong to one of the following three categories: acylated homoserine lactones, also referred to as AI-1, used by Gram-negative bacteria; peptide signals, used by Gram-positive bacteria; and AI-2, used by both Gram-negative and Gram-positive bacteria. QS can be divided into at least 4 steps: production of AIs by the bacterial cell; release of AIs, either actively or passively, into the surrounding environment; recognition of AIs by specific receptors; and leading to changes in gene regulation once they exceed a threshold concentration. The processes controlled by QS include virulence, competence, conjugation, antibiotic production, motility, sporulation, and biofilm formation.

Interactions and regulation (reference wiring, genes placed by orthology):
QEN71_17995 [lasI] is linked to QEN71_18005 [lasR] via N-3-Oxo-dodecanoyl-L-homoserine lactone.
QEN71_18005 [lasR] induces expression of QEN71_17995 [lasI], trpE and QEN71_27550 [trpG].
QEN71_21450 [qseC] activates QEN71_21455 [qseB] and kdpE by phosphorylation.
QEN71_21455 [qseB] induces expression of flhD and flhC.
QEN71_10900 [rpfF] is linked to pdeR via cis-2-Dodecenoic acid.
QEN71_16350 [crp] induces expression of QEN71_02580 [zur]/QEN71_07945 [zur].
QEN71_23290 [qsmR] induces expression of flhC and flhD.

Genes:
hfq (QEN71_06000): RNA chaperone Hfq [K03666]
hfq (QEN71_23010): RNA chaperone Hfq [K03666]
QEN71_17995: acyl-homoserine-lactone synthase [K13060; EC 2.3.1.184]
QEN71_18005: LuxR family transcriptional regulator [K18304]
trpE (QEN71_27545): anthranilate synthase component I [K01657; EC 4.1.3.27]
QEN71_27550: aminodeoxychorismate/anthranilate synthase component II [K01658; EC 4.1.3.27]
QEN71_25730: glycosyltransferase family 2 protein [K12990; EC 2.4.1.-]
QEN71_16295: 3-deoxy-7-phosphoheptulonate synthase [K01626; EC 2.5.1.54]
aroG (QEN71_26555): 3-deoxy-7-phosphoheptulonate synthase AroG [K01626; EC 2.5.1.54]
QEN71_21450: ATP-binding protein [K07645; EC 2.7.13.3]
QEN71_21455: response regulator [K07666]
flhD (QEN71_20120): flagellar transcriptional regulator FlhD [K02403]
flhD (QEN71_29030): flagellar transcriptional regulator FlhD [K02403]
flhD (QEN71_30500): flagellar transcriptional regulator FlhD [K02403]
flhD (QEN71_31210): flagellar transcriptional regulator FlhD [K02403]
flhC (QEN71_20115): flagellar transcriptional regulator FlhC [K02402]
flhC (QEN71_29025): flagellar transcriptional regulator FlhC [K02402]
flhC (QEN71_30505): flagellar transcriptional regulator FlhC [K02402]
flhC (QEN71_31215): flagellar transcriptional regulator FlhC [K02402]
kdpE (QEN71_24335): two-component system response regulator KdpE [K07667]
QEN71_43735: VirB3 family type IV secretion system protein [K20529]
QEN71_43730: type IV secretion system protein VirB4 [K20530; EC 7.4.2.8]
QEN71_43725: type VI secretion protein [K20266]
QEN71_44110: type IV secretion system protein [K20531]
QEN71_44105: TrbG/VirB9 family P-type conjugative transfer protein [K20532]
QEN71_44100: TrbI/VirB10 family protein [K20533]
QEN71_01345: ABC transporter substrate-binding protein [K02055]
QEN71_05560: ABC transporter substrate-binding protein [K02055]
QEN71_09380: extracellular solute-binding protein [K02055]
QEN71_09825: extracellular solute-binding protein [K02055]
QEN71_11240: polyamine ABC transporter substrate-binding protein [K02055]
QEN71_11715: ABC transporter substrate-binding protein [K02055]
QEN71_17365: ABC transporter substrate-binding protein [K02055]
QEN71_18020: extracellular solute-binding protein [K02055]
QEN71_31620: extracellular solute-binding protein [K02055]
QEN71_31980: ABC transporter substrate-binding protein [K02055]
QEN71_32570: ABC transporter substrate-binding protein [K02055]
QEN71_33275: ABC transporter substrate-binding protein [K02055]
QEN71_36380: ABC transporter substrate-binding protein [K02055]
QEN71_36465: ABC transporter substrate-binding protein [K02055]
QEN71_39235: ABC transporter substrate-binding protein [K02055]
QEN71_01355: ABC transporter permease [K02053]
QEN71_05550: ABC transporter permease [K02053]
QEN71_05555: ABC transporter permease [K02053]
QEN71_09390: ABC transporter permease [K02053]
QEN71_11250: ABC transporter permease [K02053]
QEN71_11705: ABC transporter permease [K02053]
QEN71_17375: ABC transporter permease [K02053]
QEN71_18035: ABC transporter permease [K02053]
QEN71_31600: ABC transporter permease [K02053]
QEN71_31955: ABC transporter permease [K02053]
QEN71_32580: ABC transporter permease [K02053]
QEN71_33260: ABC transporter permease [K02053]
QEN71_36425: ABC transporter permease [K02053]
QEN71_39225: ABC transporter permease subunit [K02053]
QEN71_01350: ABC transporter permease subunit [K02054]
QEN71_09385: ABC transporter permease [K02054]
QEN71_11245: ABC transporter permease [K02054]
QEN71_11710: ABC transporter permease [K02054]
QEN71_17370: ABC transporter permease [K02054]
QEN71_18030: sugar ABC transporter permease [K02054]
QEN71_31595: ABC transporter permease [K02054]
QEN71_31950: ABC transporter permease [K02054]
QEN71_32575: ABC transporter permease [K02054]
QEN71_33265: ABC transporter permease [K02054]
QEN71_36430: ABC transporter permease [K02054]
QEN71_01360: ABC transporter ATP-binding protein [K02052]
QEN71_05545: ABC transporter ATP-binding protein [K02052]
QEN71_09395: ABC transporter ATP-binding protein [K02052]
QEN71_11235: ABC transporter ATP-binding protein [K02052]
QEN71_11700: ABC transporter ATP-binding protein [K02052]
QEN71_17360: ABC transporter ATP-binding protein [K02052]
QEN71_18025: ABC transporter ATP-binding protein [K02052]
QEN71_31590: ABC transporter ATP-binding protein [K02052]
QEN71_31935: ABC transporter ATP-binding protein [K02052]
QEN71_32585: ABC transporter ATP-binding protein [K02052]
QEN71_33270: ABC transporter ATP-binding protein [K02052]
QEN71_36435: ABC transporter ATP-binding protein [K02052]
QEN71_39230: ABC transporter ATP-binding protein [K02052]
QEN71_00600: branched-chain amino acid ABC transporter substrate-binding protein [K01999]
QEN71_01225: ABC transporter substrate-binding protein [K01999]
QEN71_03100: branched-chain amino acid ABC transporter substrate-binding protein [K01999]
QEN71_09970: branched-chain amino acid ABC transporter substrate-binding protein [K01999]
QEN71_13365: branched-chain amino acid ABC transporter substrate-binding protein [K01999]
QEN71_18140: ABC transporter substrate-binding protein [K01999]
QEN71_18580: branched-chain amino acid ABC transporter substrate-binding protein [K01999]
QEN71_24180: branched-chain amino acid ABC transporter substrate-binding protein [K01999]
QEN71_25260: ABC transporter substrate-binding protein [K01999]
QEN71_29230: branched-chain amino acid ABC transporter substrate-binding protein [K01999]
QEN71_29360: ABC transporter substrate-binding protein [K01999]
QEN71_29365: ABC transporter substrate-binding protein [K01999]
QEN71_29380: ABC transporter substrate-binding protein [K01999]
QEN71_29980: ABC transporter substrate-binding protein [K01999]
QEN71_31375: branched-chain amino acid ABC transporter substrate-binding protein [K01999]
QEN71_31650: branched-chain amino acid ABC transporter substrate-binding protein [K01999]
QEN71_32280: branched-chain amino acid ABC transporter substrate-binding protein [K01999]
QEN71_35905: branched-chain amino acid ABC transporter substrate-binding protein [K01999]
QEN71_41335: branched-chain amino acid ABC transporter substrate-binding protein [K01999]
QEN71_41345: branched-chain amino acid ABC transporter substrate-binding protein [K01999]
QEN71_03105: branched-chain amino acid ABC transporter permease [K01997]
QEN71_05020: branched-chain amino acid ABC transporter permease [K01997]
QEN71_18125: ABC transporter permease [K01997]
QEN71_29355: branched-chain amino acid ABC transporter permease [K01997]
QEN71_29375: branched-chain amino acid ABC transporter permease [K01997]
QEN71_29985: branched-chain amino acid ABC transporter permease [K01997]
QEN71_03110: ABC transporter ATP-binding protein [K01998]
QEN71_05025: branched-chain amino acid ABC transporter permease [K01998]
QEN71_29350: branched-chain amino acid ABC transporter ATP-binding protein/permease [K01995]
QEN71_29370: branched-chain amino acid ABC transporter permease [K01998]
QEN71_29990: branched-chain amino acid ABC transporter ATP-binding protein/permease [K01995]
QEN71_03115: ABC transporter ATP-binding protein [K01995]
QEN71_05030: ABC transporter ATP-binding protein [K01995]
QEN71_18130: ABC transporter ATP-binding protein [K01995]
QEN71_29390: ABC transporter ATP-binding protein [K01995]
QEN71_03120: ABC transporter ATP-binding protein [K01996]
QEN71_05035: ABC transporter ATP-binding protein [K01996]
QEN71_18135: ABC transporter ATP-binding protein [K01996]
QEN71_29345: ABC transporter ATP-binding protein [K01996]
QEN71_29385: ABC transporter ATP-binding protein [K01996]
QEN71_10900: crotonase/enoyl-CoA hydratase family protein [K13816]
pdeR (QEN71_10895): cyclic di-GMP phosphodiesterase [K14051; EC 3.1.4.52]
QEN71_02760: AMP-binding protein [K01897; EC 6.2.1.3]
QEN71_08195: AMP-binding protein [K01897; EC 6.2.1.3]
QEN71_19590: class I adenylate-forming enzyme family protein [K01897; EC 6.2.1.3]
QEN71_22970: AMP-binding protein [K01897; EC 6.2.1.3]
QEN71_27450: long-chain fatty acid--CoA ligase [K01897; EC 6.2.1.3]
QEN71_37000: AMP-binding protein [K01897; EC 6.2.1.3]
QEN71_16350: Crp/Fnr family transcriptional regulator [K10914]
QEN71_02580: Fur family transcriptional regulator [K09823]
QEN71_07945: Fur family transcriptional regulator [K09823]
QEN71_23290: IclR family transcriptional regulator [K20329]
ribA (QEN71_08645): GTP cyclohydrolase II [K01497; EC 3.5.4.25]
ribD (QEN71_03300): bifunctional diaminohydroxyphosphoribosylaminopyrimidine deaminase/5-amino-6-(5-phosphoribosylamino)uracil reductase RibD [K11752; EC 3.5.4.26, 1.1.1.193]
QEN71_00410: efflux transporter outer membrane subunit [K18139]
QEN71_02530: efflux transporter outer membrane subunit [K18139]
QEN71_03460: efflux transporter outer membrane subunit [K18139]
QEN71_05150: efflux transporter outer membrane subunit [K18139]
QEN71_09200: efflux transporter outer membrane subunit [K18139]
QEN71_14540: efflux transporter outer membrane subunit [K18139]
QEN71_15685: efflux transporter outer membrane subunit [K18139]
QEN71_23070: efflux transporter outer membrane subunit [K18139]
QEN71_29565: efflux transporter outer membrane subunit [K18139]
QEN71_29855: efflux transporter outer membrane subunit [K18139]
QEN71_30070: efflux transporter outer membrane subunit [K18139]
QEN71_35150: efflux transporter outer membrane subunit [K18139]
QEN71_37425: efflux transporter outer membrane subunit [K18139]
QEN71_18360: peptide ABC transporter substrate-binding protein [K15580]
QEN71_18355: ABC transporter permease subunit [K15581]
QEN71_18350: ABC transporter permease subunit [K15582]
QEN71_18345: ABC transporter ATP-binding protein [K15583]
QEN71_18340: ATP-binding cassette domain-containing protein [K10823]
QEN71_02945: ABC transporter substrate-binding protein [K02035]
QEN71_15575: ABC transporter substrate-binding protein [K02035]
QEN71_31480: ABC transporter substrate-binding protein [K02035]
QEN71_31890: ABC transporter substrate-binding protein [K02035]
QEN71_37885: ABC transporter substrate-binding protein [K02035]
QEN71_02940: ABC transporter permease [K02033]
QEN71_15580: ABC transporter permease [K02033]
QEN71_31485: ABC transporter permease [K02033]
QEN71_31895: ABC transporter permease [K02033]
QEN71_37880: ABC transporter permease [K02033]
QEN71_02935: ABC transporter permease [K02034]
QEN71_15585: ABC transporter permease [K02034]
QEN71_31490: ABC transporter permease [K02034]
QEN71_31900: ABC transporter permease [K02034]
QEN71_37875: ABC transporter permease [K02034]
QEN71_02930: ABC transporter ATP-binding protein [K02031]
QEN71_15590: ABC transporter ATP-binding protein [K02031]
QEN71_31470: ABC transporter ATP-binding protein [K02031]
QEN71_31905: ABC transporter ATP-binding protein [K02031]
QEN71_37870: ABC transporter ATP-binding protein [K02031]
QEN71_15595: ABC transporter ATP-binding protein [K02032]
QEN71_31475: ATP-binding cassette domain-containing protein [K02032]
yidC (QEN71_29660): membrane protein insertase YidC [K03217]
secE (QEN71_28330): preprotein translocase subunit SecE [K03073]
secG (QEN71_24155): preprotein translocase subunit SecG [K03075]
secY (QEN71_28160): preprotein translocase subunit SecY [K03076]
yajC (QEN71_26640): preprotein translocase subunit YajC [K03210]
secA (QEN71_27345): preprotein translocase subunit SecA [K03070; EC 7.4.2.8]
ftsY (QEN71_01660): signal recognition particle-docking protein FtsY [K03110]
secB (QEN71_01460): protein-export chaperone SecB [K03071]
ffh (QEN71_27235): signal recognition particle protein [K03106; EC 3.6.5.4]
QEN71_05340: phospholipase C, phosphocholine-specific [K01114; EC 3.1.4.3]
